UMP biosynthesis via de novo pathway in Leptospira dzoumogneensis

Class: Pyrimidine metabolism. Proteins placed by automatic annotation (unreviewed entries).

Sub-pathway: (S)-dihydroorotate from bicarbonate
Step 1 of 3: carbamoyl-phosphate synthase (glutamine-hydrolyzing) (EC 6.3.5.5); glutaminase (EC 3.5.1.2). Genes: carA (EHR06_09970, A0A4Z1AKY6)
  hydrogencarbonate + L-glutamine + 2 ATP + H2O = carbamoyl phosphate + L-glutamate + 2 ADP + phosphate + 2 H(+) [RHEA:18633]
  L-glutamine + H2O = L-glutamate + NH4(+) [RHEA:15889]
Step 1 of 3: carbamoyl-phosphate synthase (glutamine-hydrolyzing) (EC 6.3.5.5); carbamoyl-phosphate synthase (ammonia) (EC 6.3.4.16). Genes: carB (EHR06_01095, A0A4Z1B2T6)
  hydrogencarbonate + L-glutamine + 2 ATP + H2O = carbamoyl phosphate + L-glutamate + 2 ADP + phosphate + 2 H(+) [RHEA:18633]
  hydrogencarbonate + NH4(+) + 2 ATP = carbamoyl phosphate + 2 ADP + phosphate + 2 H(+) [RHEA:18029]
Step 2 of 3: aspartate carbamoyltransferase (EC 2.1.3.2). Genes: pyrB (EHR06_17325, A0A4Z1AG15)
  carbamoyl phosphate + L-aspartate = N-carbamoyl-L-aspartate + phosphate + H(+) [RHEA:20013]

Sub-pathway: orotate from (S)-dihydroorotate (quinone route)
Step 1 of 1: dihydroorotate dehydrogenase (quinone) (EC 1.3.5.2). Genes: pyrD (EHR06_15630, A0A4Z1ALR4)
  (S)-dihydroorotate + a quinone = orotate + a quinol [RHEA:30187]

Sub-pathway: UMP from orotate
Step 1 of 2: orotate phosphoribosyltransferase (EC 2.4.2.10). Genes: pyrE (EHR06_00210, A0A4Z1ASU2)
  orotidine 5'-phosphate + diphosphate = orotate + 5-phospho-alpha-D-ribose 1-diphosphate [RHEA:10380]
Step 2 of 2: orotidine-5'-phosphate decarboxylase (EC 4.1.1.23). Genes: pyrF (EHR06_09170, A0A4Z1AF90)
  orotidine 5'-phosphate + H(+) = UMP + CO2 [RHEA:11596]
